Organism: Penicillium italicum. Proteins placed by automatic annotation (unreviewed entries).

Other members. Genes: PITC_000020 (A0A0A2KP69), PITC_000080 (A0A0A2KZ09)

Pathway: biotin biosynthesis (cofactor biosynthesis) in Penicillium italicum.
